Organism: Ceuthmochares aereus. Proteins placed by automatic annotation (unreviewed entries).

Member: molybdopterin molybdotransferase (EC 2.10.1.1); molybdopterin adenylyltransferase (EC 2.7.7.75). Genes: Gphn (CEUAER_R02303, A0A7L4JQ78)
  adenylyl-molybdopterin + molybdate = Mo-molybdopterin + AMP + H(+) [RHEA:35047]
  molybdopterin + ATP + H(+) = adenylyl-molybdopterin + diphosphate [RHEA:31331]
Other members. Genes: Mocs1 (CEUAER_R12050, A0A7L4JN68), Mocs2_1 (CEUAER_R13014, A0A7L4JRN5)

Pathway: molybdopterin biosynthesis (cofactor biosynthesis) in Ceuthmochares aereus.
